Ribosome - Arcanobacterium haemolyticum
KEGG pathway ahe03010
Organism: Arcanobacterium haemolyticum (Prokaryotes > Bacteria > Actinomycetota > Arcanobacterium)
The steps and any description are KEGG's general ones. This genome's genes are matched to them by orthology.
Class: Genetic Information Processing > Translation

Genes:
* Arch_R0011: 16S ribosomal RNA [K01977]
* Arch_R0036: 16S ribosomal RNA [K01977]
* Arch_R0050: 16S ribosomal RNA [K01977]
* Arch_R0059: 16S ribosomal RNA [K01977]
* Arch_R0012: 23S ribosomal RNA [K01980]
* Arch_R0035: 23S ribosomal RNA [K01980]
* Arch_R0049: 23S ribosomal RNA [K01980]
* Arch_R0058: 23S ribosomal RNA [K01980]
* Arch_R0013: 5S ribosomal RNA [K01985]
* Arch_R0034: 5S ribosomal RNA [K01985]
* Arch_R0048: 5S ribosomal RNA [K01985]
* Arch_R0057: 5S ribosomal RNA [K01985]
* Arch_0894: RNA binding S1 domain protein [K02945]
* Arch_0583: ribosomal protein S2 [K02967]
* Arch_1382: ribosomal protein S3 [K02982]
* Arch_0841: ribosomal protein S4 [K02986]
* Arch_1371: ribosomal protein S5 [K02988]
* Arch_1802: ribosomal protein S6 [K02990]
* Arch_1392: ribosomal protein S7 [K02992]
* Arch_1374: ribosomal protein S8 [K02994]
* Arch_1342: ribosomal protein S9 [K02996]
* Arch_1389: ribosomal protein S10 [K02946]
* Arch_1349: 30S ribosomal protein S11 [K02948]
* Arch_1393: ribosomal protein S12 [K02950]
* Arch_1350: 30S ribosomal protein S13 [K02952]
* Arch_0536: ribosomal protein S14 [K02954]
* Arch_1375: ribosomal protein S14 [K02954]
* Arch_0632: ribosomal protein S15 [K02956]
* Arch_0568: ribosomal protein S16 [K02959]
* Arch_1379: 30S ribosomal protein S17 [K02961]
* Arch_1800: ribosomal protein S18 [K02963]
* Arch_1384: ribosomal protein S19 [K02965]
* Arch_0992: ribosomal protein S20 [K02968]
* Arch_1400: ribosomal protein L1 [K02863]
* Arch_1385: ribosomal protein L2 [K02886]
* Arch_1388: 50S ribosomal protein L3 [K02906]
* Arch_1387: ribosomal protein L4/L1e [K02926]
* Arch_1376: ribosomal protein L5 [K02931]
* Arch_1373: ribosomal protein L6 [K02933]
* Arch_1799: ribosomal protein L9 [K02939]
* Arch_1398: ribosomal protein L10 [K02864]
* Arch_1401: ribosomal protein L11 [K02867]
* Arch_1397: ribosomal protein L7/L12 [K02935]
* Arch_1343: ribosomal protein L13 [K02871]
* Arch_1378: ribosomal protein L14 [K02874]
* Arch_1369: ribosomal protein L15 [K02876]
* Arch_1381: ribosomal protein L16 [K02878]
* Arch_1347: ribosomal protein L17 [K02879]
* Arch_1372: ribosomal protein L18 [K02881]
* Arch_0572: ribosomal protein L19 [K02884]
* Arch_0965: ribosomal protein L20 [K02887]
* Arch_1071: ribosomal protein L21 [K02888]
* Arch_1383: ribosomal protein L22 [K02890]
* Arch_1386: Ribosomal protein L25/L23 [K02892]
* Arch_1377: ribosomal protein L24 [K02895]
* Arch_1519: ribosomal 5S rRNA E-loop binding protein Ctc/L25/TL5 [K02897]
* Arch_1070: ribosomal protein L27 [K02899]
* Arch_0538: ribosomal protein L28 [K02902]
* Arch_1086: ribosomal protein L28 [K02902]
* Arch_1380: ribosomal protein L29 [K02904]
* Arch_1370: ribosomal protein L30 [K02907]
* Arch_0355: ribosomal protein L31 [K02909]
* Arch_1029: ribosomal protein L31 [K02909]
* Arch_0479: ribosomal protein L32 [K02911]
* Arch_0539: ribosomal protein L33 [K02913]
* Arch_1412: ribosomal protein L33 [K02913]
* Arch_1821: ribosomal protein L34 [K02914]
* Arch_0966: ribosomal protein L35 [K02916]
* Arch_0537: ribosomal protein L36 [K02919]
* Arch_1351: ribosomal protein L36 [K02919]
